Vesicle trafficking > post-Golgi trafficking > vesicle tethering > RAB-GTPase activation > RAB-GTPase-activating protein (RAB-GAP)
Setaria viridis, MapMan bin assignment (PLAZA 5.0)

Identifier: 22.3.4.2.1
Parent bin: Vesicle trafficking > post-Golgi trafficking > vesicle tethering > RAB-GTPase activation

Genes assigned to this bin (21):
- LOC117836171 (rab GTPase-activating protein 22)
- LOC117856041 (uncharacterized LOC117856041)
- LOC117854804 (uncharacterized LOC117854804)
- LOC117862029 (uncharacterized LOC117862029)
- LOC117842814 (uncharacterized LOC117842814)
- LOC117857963 (uncharacterized LOC117857963)
- LOC117835308 (uncharacterized LOC117835308)
- LOC117833537 (uncharacterized LOC117833537)
- LOC117846285 (rab GTPase-activating protein 22)
- LOC117862049 (uncharacterized LOC117862049)
- LOC117862679 (uncharacterized LOC117862679)
- LOC117838231 (uncharacterized LOC117838231)
- LOC117852720 (uncharacterized LOC117852720)
- LOC117841573 (GTPase-activating protein gyp1)
- LOC117861367 (uncharacterized LOC117861367)
- LOC117855408 (rab GTPase-activating protein 22)
- LOC117840355 (rab GTPase-activating protein 22)
- LOC117848622 (uncharacterized LOC117848622)
- LOC117860960 (rab GTPase-activating protein 22)
- LOC117841492 (rab GTPase-activating protein 22)
- LOC117844765 (rab GTPase-activating protein 22)
